A KEGG organism pathway
Organism: Falco cherrug (Saker falcon) (Eukaryotes > Animals > Birds > Falconiformes)
Projected from a reference pathway through KEGG orthologs, so not all of it need apply to this organism.

Reaction sequence 1 (genes listed for only part of it)
1. Dolichyl phosphate D-mannose + [Protein]-L-serine => (Man)1 (Ser/Thr)1. Dolichyl phosphate D-mannose + [Protein]-L-serine <=> Dolichyl phosphate + G13027 (R07620, EC 2.4.1.109). Catalysed by dolichyl-phosphate-mannose-protein mannosyltransferase: POMT2 (102052371), POMT1 (102051602).
2. (Man)1 (Ser/Thr)1 => (GlcNAc)1 (Man)1 (Ser/Thr)1. UDP-N-acetyl-D-glucosamine + G13027 <=> UDP + G13087 (R11407, EC 2.4.1.312). Catalysed by protein O-mannose beta-1,4-N-acetylglucosaminyltransferase: POMGNT2 (102054650).
3. (GlcNAc)1 (Man)1 (Ser/Thr)1 => O-mannose core M3. G13087 + UDP-N-acetyl-D-galactosamine <=> O-mannose core M3 + UDP (R12292, EC 2.4.1.313). Catalysed by beta-1,3-N-acetylgalactosaminyltransferase 2: B3GALNT2 (102053282).
4. O-mannose core M3 => Phospho-core M3. O-mannose core M3 + ATP <=> Phospho-core M3 + ADP (R12293, EC 2.7.1.183). Catalysed by glycoprotein-mannosyl O6-kinase: POMK (102059878).
5. New starting compound: CTP + D-Ribitol 5-phosphate => CDP-ribitol. CTP + D-Ribitol 5-phosphate <=> Diphosphate + CDP-ribitol (R02921, EC 2.7.7.40). Catalysed by D-ribitol-5-phosphate cytidylyltransferase: CRPPA (102045764).
6. CDP-ribitol + Phospho-core M3 => (GalNAc)1 (GlcNAc)1 (Man)1 (Rib-ol)1 (P)2 (Ser/Thr)1. Phospho-core M3 + CDP-ribitol <=> G13093 + CMP (R12294, EC 2.7.8.-). Catalysed by fukutin: FKTN (102057329).
7. (GalNAc)1 (GlcNAc)1 (Man)1 (Rib-ol)1 (P)2 (Ser/Thr)1 => (GalNAc)1 (GlcNAc)1 (Man)1 (Rib-ol)2 (P)3 (Ser/Thr)1. G13093 + CDP-ribitol <=> G13094 + CMP (R12295, EC 2.7.8.-). Catalysed by fukutin-related protein: FKRP (102055406).
8. (GalNAc)1 (GlcNAc)1 (Man)1 (Rib-ol)2 (P)3 (Ser/Thr)1 => (GalNAc)1 (GlcNAc)1 (Man)1 (Rib-ol)2 (Xyl)1 (P)3 (Ser/Thr)1. UDP-D-xylose + G13094 <=> UDP + G13095 (R12244, EC 2.4.2.61). Catalysed by alpha-dystroglycan beta1,4-xylosyltransferase: RXYLT1 (102053891).
9. (GalNAc)1 (GlcNAc)1 (Man)1 (Rib-ol)2 (Xyl)1 (P)3 (Ser/Thr)1 => (GalNAc)1 (GlcA)1 (GlcNAc)1 (Man)1 (Rib-ol)2 (Xyl)1 (P)3 (Ser/Thr)1. Reaction R12296. No gene is listed for this step.
10. (GalNAc)1 (GlcA)1 (GlcNAc)1 (Man)1 (Rib-ol)2 (Xyl)1 (P)3 (Ser/Thr)1 => (GalNAc)1 (GlcA)1 (GlcNAc)1 (Man)1 (Rib-ol)2 (Xyl)2 (P)3 (Ser/Thr)1. G13096 + UDP-D-xylose <=> G13097 + UDP (R12297, EC 2.4.2.-). Catalysed by glycosyltransferase-like protein LARGE: LARGE1 (102055114), LARGE2 (102057914).
11. (GalNAc)1 (GlcA)1 (GlcNAc)1 (Man)1 (Rib-ol)2 (Xyl)2 (P)3 (Ser/Thr)1 => (GalNAc)1 (GlcA)2 (GlcNAc)1 (Man)1 (Rib-ol)2 (Xyl)2 (P)3 (Ser/Thr)1. G13097 + UDP-D-glucuronate <=> G13098 + UDP (R12298, EC 2.4.1.-). Catalysed by glycosyltransferase-like protein LARGE: LARGE1, LARGE2.

Further reactions
* (Man)1 (Ser/Thr)1 => (GlcNAc)1 (Man)1 (Ser/Thr)1. UDP-N-acetyl-D-glucosamine + G13027 <=> UDP + G13026 (R07619, EC 2.4.1.-). Catalysed by beta-1,2-N-acetylglucosaminyltransferase: POMGNT1 (102059849).
* (GlcNAc)1 (Man)1 (Ser/Thr)1 => (GlcNAc)2 (Man)1 (Ser/Thr)1. UDP-N-acetyl-D-glucosamine + G13026 <=> UDP + G13028 (R07621, EC 2.4.1.-). Catalysed by mannosyl alpha-1,6-glycoprotein beta-1,6-N-acetyl-glucosaminyltransferase, isozyme B: MGAT5B (102048178).

Other genes on the map
* B4GALT1 (102046112): beta-1,4-galactosyltransferase 1 [K07966; EC 2.4.1.22, 2.4.1.90, 2.4.1.38, 2.4.1.-]
* B4GALT2 (102056545): beta-1,4-galactosyltransferase 2 [K07967; EC 2.4.1.22, 2.4.1.90, 2.4.1.38, 2.4.1.-]
* 102051290: beta-1,4-galactosyltransferase 3-like [K07968; EC 2.4.1.90, 2.4.1.38, 2.4.1.-]
* B4GALT3 (102057757): beta-1,4-galactosyltransferase 3 isoform X1 [K07968; EC 2.4.1.90, 2.4.1.38, 2.4.1.-]
* ST3GAL3 (102055195): CMP-N-acetylneuraminate-beta-1,4-galactoside alpha-2,3-sialyltransferase isoform X2 [K00781; EC 2.4.3.6]
* 102051462: galactosylgalactosylxylosylprotein 3-beta-glucuronosyltransferase 1-like isoform X1 [K00735; EC 2.4.1.135]
* B3GAT1 (102056555): galactosylgalactosylxylosylprotein 3-beta-glucuronosyltransferase 1 isoform X1 [K00735; EC 2.4.1.135]
* CHST10 (102054416): carbohydrate sulfotransferase 10 [K09674; EC 2.8.2.-]
* FUT9 (102057900): alpha-(1,3)-fucosyltransferase 9 [K03663; EC 2.4.1.152]
* FUT4 (102046250): alpha-(1,3)-fucosyltransferase 4 [K07632; EC 2.4.1.-]

This pathway is Mannose type O-glycan biosynthesis - Falco cherrug (Saker falcon).
KEGG pathway fch00515
Class: Metabolism > Glycan biosynthesis and metabolism
